One subsystem of EMBL GEMs Piscirickettsia litoralis Y2, a genome-scale metabolic model of Piscirickettsia litoralis Y2: 41 reactions and 21 genes.
The model file names no subsystems; reactions are grouped by the subsystem or pathway that their identifiers have in BiGG, VMH, KEGG or MetaCyc, so a group may be only a fragment of its pathway.

reaction | equation | compartment | EC | gene rule | PMID
3-deoxy -D-manno-octulosonic -acid 8-phosphate synthase | D-Arabinose 5-phosphate + H2O + Phosphoenolpyruvate => 3-Deoxy-D-manno-octulosonate 8-phosphate + Phosphate | cytosol | 2.5.1.55 | WP_069311819.1 | -
3-deoxy-manno-octulosonate-8-phosphatase | H2O + 3-Deoxy-D-manno-octulosonate 8-phosphate => 3-Deoxy-D-manno-2-octulosonate + Phosphate | cytosol | 3.1.3.45 | - | -
Sedoheptulose 7-phosphate isomerase | Sedoheptulose 7-phosphate => D-Glycero-D-manno-heptose 7-phosphate | cytosol | 5.3.1.28 | WP_069312466.1 or WP_069312966.1 | -
D-glycero-D-manno-heptose 7-phosphate kinase | ATP + D-Glycero-D-manno-heptose 7-phosphate => ADP + D-Glycero-D-manno-heptose 1,7-bisphosphate + H+ | cytosol | - | WP_069312772.1 | -
D-glycero-D-manno-heptose 1,7-bisphosphate phosphatase | D-Glycero-D-manno-heptose 1,7-bisphosphate + H2O => D-Glycero-D-manno-heptose 1-phosphate + Phosphate | cytosol | - | - | -
D-glycero-D-manno-hepose 1-phosphate adenyltransferase | ATP + D-Glycero-D-manno-heptose 1-phosphate + H+ => ADP-D-glycero-D-manno-heptose + Diphosphate | cytosol | 2.7.7.70 | WP_069312772.1 | -
ADP-D-glycero-D-manno-heptose epimerase | ADP-D-glycero-D-manno-heptose => ADP-L-glycero-D-manno-heptose | cytosol | 5.1.3.20 | WP_069313359.1 | -
Heptosyltransferase I (LPS core synthesis) | ADP-L-glycero-D-manno-heptose + KDO(2)-lipid (A) => ADP + H+ + Heptosyl-kdo2-lipidA | cytosol | 2.4 | WP_069312451.1 or WP_069313357.1 | -
Heptosyltransferase II (LPS core synthesis) | ADP-L-glycero-D-manno-heptose + Heptosyl-kdo2-lipidA => ADP + H+ + Heptosyl-heptosyl-kdo2-lipidA | cytosol | 2 | WP_077216895.1 | -
Glucosyltransferase (LPS core synthesis) (glucosyl-(1->4Hep1)-heptosyl-(1->3)-heptosyl-(1->5)-kdo2-lipidA) | Heptosyl-heptosyl-kdo2-lipidA + UDPglucose => H+ + UDP + Glucosyl-heptosyl-heptosyl-kdo2-lipidA | cytosol | - | WP_069312452.1 | -
Heptosyltransferase (LPS core synthesis) (heptosyl-(1->3Hep2)-glucosyl-(1->4Hep1)-heptosyl-(1->3)-heptosyl-(1->5)-kdo2-lipidA) | ADP-L-glycero-D-manno-heptose + Glucosyl-heptosyl-heptosyl-kdo2-lipidA => ADP + H+ + Heptosyl-glucosyl-heptosyl-heptosyl-kdo2-lipidA | cytosol | - | - | -
Geobacter metallireucens modelified lipid A transport via ABC system (periplasm) | ATP [cytosol] + H2O [cytosol] + Heptosyl-glucosyl-heptosyl-heptosyl-kdo2-lipidA [cytosol] => ADP [cytosol] + H+ [cytosol] + Phosphate [cytosol] + Heptosyl-glucosyl-heptosyl-heptosyl-kdo2-lipidA [periplasm] | several | - | WP_069312177.1 | -
4-amino-4-deoxy-L-arabinotransferase (LPS lipid A modification, periplasmic face of membrane)) | Undecaprenyl phosphate-4-amino-4-deoxy-L-arabinose + Heptosyl-glucosyl-heptosyl-heptosyl-kdo2-lipidA => Undecaprenyl phosphate + 4-Amino-4-deoxy-L-arabinose modified core oligosaccharide lipid A (G. metallireducens, variant 1) | periplasm | - | WP_069312228.1 | -
G. metallireducens core lipid A transport via ABC system (periplasm to extracellular) | ATP [cytosol] + H2O [cytosol] + 4-Amino-4-deoxy-L-arabinose modified core oligosaccharide lipid A (G. metallireducens, variant 1) [periplasm] => ADP [cytosol] + H+ [cytosol] + Phosphate [cytosol] + 4-Amino-4-deoxy-L-arabinose modified core oligosaccharide lipid A (G. metallireducens, variant 1) [extracellular space] | several | - | - | -
Undecaprenyl phosphate transport (cytoplasm to periplasm) | Undecaprenyl phosphate [periplasm] => Undecaprenyl phosphate [cytosol] | several | - | - | -
Galactosyltransferase LPS O antigen biosynthesis | Undecaprenyl phosphate + UDPgalactose => UMP + Undecaprenyl-diphosphate-galactose | cytosol | - | - | -
Rhamnosyl transferase LPS O antigen biosynthesis | DTDP-L-rhamnose + Undecaprenyl-diphosphate-galactose => DTDP + H+ + Undecaprenyl-diphosphate-galactose-rhamnose | cytosol | - | - | -
Mannosyl transferase LPS O antigen biosynthesis | GDP-D-mannose + Undecaprenyl-diphosphate-galactose-rhamnose => GDP + H+ + Undecaprenyl-diphosphate-galactose-rhamnose-mannose | cytosol | - | - | -
Abequosyl transferase LPS O antigen biosynthesis | Undecaprenyl-diphosphate-galactose-rhamnose-mannose + CDP-abequose => CDP + H+ + Undecaprenyl diphosphate galactose-rhamnose-mannose-abequose | cytosol | - | - | -
Undecaprenyl phosphate-L-Ara4FN transferase | Undecaprenyl phosphate + Uridine 5''-diphospho-{beta}-4-deoxy-4-formamido-L-arabinose => Undecaprenyl phosphate-4-amino-4-formyl-L-arabinose + UDP | cytosol | - | WP_069312225.1 | -
Undecaprenyl phosphate-L-Ara4FN formylase | H2O + Undecaprenyl phosphate-4-amino-4-formyl-L-arabinose => Formate + Undecaprenyl phosphate-4-amino-4-deoxy-L-arabinose | cytosol | - | - | -
Transport (cytoplasm to periplasm) | Undecaprenyl phosphate-4-amino-4-deoxy-L-arabinose [cytosol] => Undecaprenyl phosphate-4-amino-4-deoxy-L-arabinose [periplasm] | several | - | - | -
UDP-N-acetylglucosamine acyltransferase | (R)-3-Hydroxytetradecanoyl-[acyl-carrier protein] + UDP-N-acetyl-D-glucosamine <=> Acyl carrier protein + UDP-3-O-(3-hydroxytetradecanoyl)-N-acetylglucosamine | cytosol | 2.3.1.129 | WP_069313440.1 or (WP_069313338.1 and WP_069313440.1) | -
UDP-3-O-acetylglucosamine deacetylase | H2O + UDP-3-O-(3-hydroxytetradecanoyl)-N-acetylglucosamine => Acetate + UDP-3-O-(3-hydroxytetradecanoyl)-D-glucosamine | cytosol | 3.5.1.108 | WP_069312863.1 | -
UDP-3-O-(3-hydroxymyristoyl)glucosamine acyltransferase | (R)-3-Hydroxytetradecanoyl-[acyl-carrier protein] + UDP-3-O-(3-hydroxytetradecanoyl)-D-glucosamine => Acyl carrier protein + H+ + UDP-2,3-bis(3-hydroxytetradecanoyl)glucosamine | cytosol | 2.3.1.191 | - | -
Lipid A disaccaride synthase | 2,3-Bis(3-hydroxytetradecanoyl)-beta-D-glucosaminyl 1-phosphate + UDP-2,3-bis(3-hydroxytetradecanoyl)glucosamine => H+ + Lipid A Disaccharide + UDP | cytosol | 2.4.1.182 | WP_077216903.1 | -
Tetraacyldisaccharide 4'kinase | ATP + Lipid A Disaccharide => ADP + H+ + 2,3,2'3'-Tetrakis(beta-hydroxymyristoyl)-D-glucosaminyl-1,6-beta-D-glucosamine 1,4'-bisphosphate | cytosol | 2.7.1.130 | WP_069311729.1 | -
3-deoxy-D-manno-octulosonic acid transferase | CMP-3-deoxy-D-manno-octulosonate + 2,3,2'3'-Tetrakis(beta-hydroxymyristoyl)-D-glucosaminyl-1,6-beta-D-glucosamine 1,4'-bisphosphate => CMP + H+ + KDO-lipid IV(A) | cytosol | 2.4.99.12 | WP_077216980.1 | -
3-deoxy-D-manno-octulosonic acid transferase | CMP-3-deoxy-D-manno-octulosonate + KDO-lipid IV(A) => CMP + H+ + KDO(2)-lipid IV(A) | cytosol | 2.4.99.13 | WP_077216980.1 | -
Endotoxin Synthesis (lauroyl transferase) | Dodecanoyl-ACP (n-C12:0ACP) + KDO(2)-lipid IV(A) => Acyl carrier protein + KDO(2)-lipid IV(A) with laurate | cytosol | 2.3.1.241 | WP_069312183.1 | -
Endotoxin Synthesis (myristoyl transferase) | KDO(2)-lipid IV(A) with laurate + Myristoyl-ACP (n-C14:0ACP) => Acyl carrier protein + KDO(2)-lipid (A) | cytosol | 2.3.1.243 | - | -
Lipid A transport via ABC system (periplasm) | ATP [cytosol] + H2O [cytosol] + KDO(2)-lipid (A) [cytosol] => ADP [cytosol] + H+ [cytosol] + Phosphate [cytosol] + KDO(2)-lipid (A) [periplasm] | several | - | WP_069311730.1 or WP_069312177.1 | -
Lipid A transport via vector (periplasm to extracellular) | KDO(2)-lipid (A) [periplasm] => KDO(2)-lipid (A) [extracellular space] | several | - | - | -
Endotoxin Synthesis (palmitoleoyl ACP) | Cis-hexadec-9-enoyl-[acyl-carrier protein] (n-C16:1) + KDO(2)-lipid IV(A) => Acyl carrier protein + KDO(2)-lipid IV(A) with palmitoleoyl | cytosol | - | WP_069312183.1 | -
Endotoxin Synthesis (myristoyl transferase) | KDO(2)-lipid IV(A) with palmitoleoyl + Myristoyl-ACP (n-C14:0ACP) => Acyl carrier protein + Cold adapted KDO(2)-lipid (A) | cytosol | - | - | -
Lipid (cold) A transport via ABC system (periplasm) | ATP [cytosol] + H2O [cytosol] + Cold adapted KDO(2)-lipid (A) [cytosol] => ADP [cytosol] + H+ [cytosol] + Phosphate [cytosol] + Cold adapted KDO(2)-lipid (A) [periplasm] | several | - | WP_069311730.1 | -
Cold lipid A transport via vector (periplasm to extracellular) | Cold adapted KDO(2)-lipid (A) [periplasm] => Cold adapted KDO(2)-lipid (A) [extracellular space] | several | - | - | -
UDP-sugar hydrolase | H2O + UDP-2,3-bis(3-hydroxytetradecanoyl)glucosamine => 2 H+ + 2,3-Bis(3-hydroxytetradecanoyl)-beta-D-glucosaminyl 1-phosphate + UMP | cytosol | 3.6.1.54 | - | -
UDP-glucuronate C-4'' decarboxylase | NAD+ + UDP-D-glucuronate => CO2 + NADH + UDP-4-keto-pyranose | cytosol | 1.1.1.305 | - | -
UDP-4''-ketopentose:UDP-4-amino-4-deoxy-L-arabinose aminotransferase | L-Glutamate + UDP-4-keto-pyranose <=> 2-Oxoglutarate + Uridine 5''-diphospho-{beta}-4-deoxy-4-amino-L-arabinose | cytosol | 2.6.1.87 | WP_069312226.1 | -
UDP-L-Ara4N formyltransferase | 10-Formyltetrahydrofolate + Uridine 5''-diphospho-{beta}-4-deoxy-4-amino-L-arabinose => H+ + 5,6,7,8-Tetrahydrofolate + Uridine 5''-diphospho-{beta}-4-deoxy-4-formamido-L-arabinose | cytosol | 2.1.2.13 | - | -

Subsystem: Lipopolysaccharide Biosynthesis / Recycling